# Carbohydrate metabolism > starch metabolism > degradation > phosphorylation > phosphoglucan, water dikinase (PWD)

Organism: Malus domestica
Source: MapMan bin assignment (PLAZA 5.0)

Genes assigned to this bin (1):
- MD04G1025900

Identifier: 3.2.3.1.2
Parent bin: Carbohydrate metabolism > starch metabolism > degradation > phosphorylation
